Organism: Macaca mulatta

Ligands in cell-cell communication lists:
1. CDH6: listed by ConnectomeDB2025; inferred from the human pair; PMID 29742438

Receptor: CDH9